Organism: Homo sapiens

Components:
1. MCM2 (DNA replication licensing factor MCM2, UniProt P49736)
2. H4C1 (Histone H4, UniProt P62805)
3. MMS22L (Protein MMS22-like, UniProt Q6ZRQ5)
4. TONSL (Tonsoku-like protein, UniProt Q96HA7)

hu.MAP: huMAP3_07824.1
Evidence: machine learning method evidence used in automatic assertion (ECO:0008004)

Complex: Predicted complex H4C1-MCM2-MMS22L-TONSL
Complex Portal accession: CPX-21618